A KEGG organism pathway
Organism: Halopseudomonas sp. SMJS2 (Prokaryotes > Bacteria > other Gammaproteobacteria > Halopseudomonas)
Genes are placed on KEGG's reference pathway by orthology. The organism may not use every step.

## Genes
  secY (QAO71_01445): (GenBank) preprotein translocase subunit SecY [K03076]
  secE (QAO71_01280): (GenBank) preprotein translocase subunit SecE [K03073]
  secG (QAO71_02130): (GenBank) preprotein translocase subunit SecG [K03075]
  secD (QAO71_13620): (GenBank) protein translocase subunit SecD [K03072]
  yajC (QAO71_13625): (GenBank) preprotein translocase subunit YajC [K03210]
  secA (QAO71_13225): (GenBank) preprotein translocase subunit SecA [K03070; EC 7.4.2.8]
  secB (QAO71_15135): (GenBank) protein-export chaperone SecB [K03071]
  ffh (QAO71_03605): (GenBank) signal recognition particle protein [K03106; EC 3.6.5.4]
  ffs (QAO71_05740): (GenBank) signal recognition particle sRNA small type [K01983]
  QAO71_08515: ArsA family ATPase [K01551; EC 7.3.2.7, 7.3.-.-]
  tatC (QAO71_01120): (GenBank) twin-arginine translocase subunit TatC [K03118]
  lepB (QAO71_03800): (GenBank) signal peptidase I [K03100; EC 3.4.21.89]

This pathway is Protein export - Halopseudomonas sp. SMJS2.
KEGG pathway hasm03060
Class: Genetic Information Processing > Folding, sorting and degradation

The protein export is the active transport of proteins from the cytoplasm to the exterior of the cell, or to the periplasmic compartment in Gram-negative bacteria. The sec dependent pathway is the general protein export system that transports newly synthesized proteins into or across the cell membrane. The translocation channel is formed from a conserved trimeric membrane protein complex, called the Sec61/SecY complex. The twin-arginine translocation (Tat) pathway is another protein transport system that transports folded proteins in bacteria, archaea, and chloroplasts. Many Tat systems comprise three functionally different membrane proteins, TatA, TatB, and TatC, but TatA and TatE seem to have overlapping functions, with TatA having by far the more important role.
